Coenzyme A biosynthesis in Shewanella halifaxensis HAW-EB4

Class: Cofactor biosynthesis. Proteins placed by automatic annotation (unreviewed entries).

Sub-pathway: CoA from (R)-pantothenate
Step 3 of 5: phosphopantothenoylcysteine decarboxylase (EC 4.1.1.36); phosphopantothenate--cysteine ligase (CTP) (EC 6.3.2.5). Genes: coaBC (Shal_0428, B0TQL0)
  N-[(R)-4-phosphopantothenoyl]-L-cysteine + H(+) = (R)-4'-phosphopantetheine + CO2 [RHEA:16793]
  (R)-4'-phosphopantothenate + L-cysteine + CTP = N-[(R)-4-phosphopantothenoyl]-L-cysteine + CMP + diphosphate + H(+) [RHEA:19397]
Step 5 of 5: dephospho-CoA kinase (EC 2.7.1.24). Genes: coaE (Shal_0467, B0TQP9)
  3'-dephospho-CoA + ATP = ADP + CoA + H(+) [RHEA:18245]
